Organism: Rattus norvegicus (translated from human by orthology)
Evidence: text mining, prediction, high-throughput screens or automatic expansion of pathway diagrams; not curated as such by hand

Text-mined or predicted regulation:
- E2f4 regulates transcription of [this gene product] [ARACNe-GTEx, HTRIdb, PAZAR, DoRothEA confidence D; PMID 17531812]
- Transcription factors without a cited paper, each regulates transcription of [this gene product]: A0A8I5ZMQ8 [ENCODE-proximal, PAZAR, DoRothEA confidence D]; A6JIQ4, Jund, Nr2c2, Rad21 [ENCODE-proximal]; A6K2T4 [ENCODE-proximal, HOCOMOCO, ReMap, DoRothEA confidence C]; Egr1, Ets1, Fos, Foxa1, Foxp1, Hnf4a [PAZAR, DoRothEA confidence D]; Ehf [ReMap, DoRothEA confidence D]; Myc [RegNetwork, TRED, DoRothEA confidence D]

Target: A0A8I5ZNE7
Identifier: A0A8I5ZNE7